Pathway: Phenylalanine metabolism - Candidatus Atelocyanobacterium thalassa
KEGG pathway cyu00360
Organism: Candidatus Atelocyanobacterium thalassa (Prokaryotes > Bacteria > Cyanobacteriota > Atelocyanobacterium)
The steps and any description are KEGG's general ones. This genome's genes are matched to them by orthology.
Class: Metabolism > Amino acid metabolism

Reactions:
  Phenylpyruvate <=> L-Phenylalanine. L-Phenylalanine + 2-Oxoglutarate <=> Phenylpyruvate + L-Glutamate (R00694, EC 2.6.1.1). Catalysed by aspartate aminotransferase: UCYN_01480.

Other genes on the map:
  UCYN_08840: amidase, Asp-tRNAAsn/Glu-tRNAGln amidotransferase
